# Serpini1
Organism: Mus musculus (translated from human by orthology)
Identifier: O35684
Protein name: Neuroserpin

Regulation collected from pathway and interaction resources:
1. Amfr (E3 ubiquitin-protein ligase AMFR) inhibits Serpini1 [SIGNOR; PMID 21507957]
2. Syvn1 inhibits Serpini1 [SIGNOR; PMID 21507957]
3. Signalling regulators without a cited paper, each activates Serpini1: Max, Myc [Wang]
4. Ar (Androgen receptor) regulates transcription of Serpini1 [DoRothEA-reviews, DoRothEA confidence A; PMID 17721441]
5. Myc (Myc proto-oncogene protein) induces transcription of Serpini1 [Pavlidis2021; PMID 19442737]